Coenzyme A biosynthesis in Flavobacterium terrae

Class: Cofactor biosynthesis. Proteins placed by automatic annotation (unreviewed entries).

Sub-pathway: CoA from (R)-pantothenate
Step 1 of 5: pantothenate kinase (EC 2.7.1.33). Genes: coaX (SAMN05444363_0816, A0A1M6BKL8)
  (R)-pantothenate + ATP = (R)-4'-phosphopantothenate + ADP + H(+) [RHEA:16373]
Step 3 of 5: phosphopantothenoylcysteine decarboxylase (EC 4.1.1.36); phosphopantothenate--cysteine ligase (CTP) (EC 6.3.2.5). Genes: coaBC (SAMN05444363_2176, A0A1M6F7M6)
  N-[(R)-4-phosphopantothenoyl]-L-cysteine + H(+) = (R)-4'-phosphopantetheine + CO2 [RHEA:16793]
  (R)-4'-phosphopantothenate + L-cysteine + CTP = N-[(R)-4-phosphopantothenoyl]-L-cysteine + CMP + diphosphate + H(+) [RHEA:19397]
Step 4 of 5: pantetheine-phosphate adenylyltransferase (EC 2.7.7.3). Genes: coaD (SAMN05444363_2121, A0A1M6F3Z6)
  (R)-4'-phosphopantetheine + ATP + H(+) = 3'-dephospho-CoA + diphosphate [RHEA:19801]
Step 5 of 5: dephospho-CoA kinase (EC 2.7.1.24). Genes: coaE (SAMN05444363_2169, A0A1M6F703)
  3'-dephospho-CoA + ATP = ADP + CoA + H(+) [RHEA:18245]
